Organism: Homo sapiens

Components:
1. HSPE1 (10 kDa heat shock protein, mitochondrial, UniProt P61604)
2. DALRD3 (DALR anticodon-binding domain-containing protein 3, UniProt Q5D0E6)

hu.MAP: huMAP3_12366.1
Evidence: machine learning method evidence used in automatic assertion (ECO:0008004)

Complex: Predicted complex DALRD3-HSPE1
Complex Portal accession: CPX-12924